AMP biosynthesis via de novo pathway in Darwinula stevensoni

Class: Purine metabolism. Proteins placed by automatic annotation (unreviewed entries).

Sub-pathway: AMP from IMP
Step 1 of 2: adenylosuccinate synthase (EC 6.3.4.4). Genes: DSTB1V02_LOCUS12876 (A0A7R9FS45)
  IMP + L-aspartate + GTP = N(6)-(1,2-dicarboxyethyl)-AMP + GDP + phosphate + 2 H(+) [RHEA:15753]
Step 2 of 2: adenylosuccinate lyase (EC 4.3.2.2). Genes: DSTB1V02_LOCUS11534 (A0A7R9ACX5)
  (2S)-2-[5-amino-1-(5-phospho-beta-D-ribosyl)imidazole-4-carboxamido]succinate = 5-amino-1-(5-phospho-beta-D-ribosyl)imidazole-4-carboxamide + fumarate [RHEA:23920]
  N(6)-(1,2-dicarboxyethyl)-AMP = fumarate + AMP [RHEA:16853]

Not placed at a step:
Other members. Genes: DSTB1V02_LOCUS13298 (A0A7R9FSM8)
